A KEGG organism pathway
Organism: Eriocheir sinensis (Chinese mitten crab) (Eukaryotes > Animals > other Arthropods > Crustaceans)
Derived from the reference map by orthology, which does not show that the pathway is active here.

Reactions:
- L-Cysteine => 3-Sulfino-L-alanine. L-Cysteine + Oxygen <=> 3-Sulfino-L-alanine (R00893, EC 1.13.11.20). Catalysed by cysteine dioxygenase: 126980533.
- L-Cysteate => Taurine. L-Cysteate <=> Taurine + CO2 (R01682, EC 4.1.1.15, 4.1.1.29). Catalysed by glutamate decarboxylase: Gad1 (127008079); sulfinoalanine decarboxylase / aspartate 1-decarboxylase: 126987931, 126988019, black (127004523).
- Taurine => 5-L-Glutamyl-taurine. (5-L-Glutamyl)-peptide + Taurine <=> Peptide + 5-L-Glutamyl-taurine (R01687, EC 2.3.2.2). Catalysed by gamma-glutamyltranspeptidase / glutathione hydrolase: 127000877; gamma-glutamyltranspeptidase / glutathione hydrolase / leukotriene-C4 hydrolase: 126988004.
- 3-Sulfino-L-alanine => Hypotaurine. 3-Sulfino-L-alanine <=> Hypotaurine + CO2 (R02466, EC 4.1.1.15, 4.1.1.29). Catalysed by glutamate decarboxylase: Gad1; sulfinoalanine decarboxylase / aspartate 1-decarboxylase: 126987931, 126988019, black.
- Cysteamine => Hypotaurine. Cysteamine + Oxygen <=> Hypotaurine (R02467, EC 1.13.11.19). Catalysed by cysteamine dioxygenase: 126987192.

This pathway is Taurine and hypotaurine metabolism - Eriocheir sinensis (Chinese mitten crab).
KEGG pathway esn00430
Class: Metabolism > Metabolism of other amino acids
